# PGSC0003DMG400000008 targets (part 5 of 6)

Organism: Solanum tuberosum
Source: PlantRegMap
Method: promoter scan with the factor's binding motif, no further support

Genes with the motif in their promoter, continued:
PGSC0003DMG400030086 PGSC0003DMG400030104 PGSC0003DMG400030113 PGSC0003DMG400030126 PGSC0003DMG400030169 PGSC0003DMG400030171 PGSC0003DMG400030181 PGSC0003DMG400030183 PGSC0003DMG400030185 PGSC0003DMG400030199 PGSC0003DMG400030200 PGSC0003DMG400030201 PGSC0003DMG400030206 PGSC0003DMG400030209 PGSC0003DMG400030217 PGSC0003DMG400030220 PGSC0003DMG400030226 PGSC0003DMG400030232 PGSC0003DMG400030255 PGSC0003DMG400030259 PGSC0003DMG400030273 PGSC0003DMG400030274 PGSC0003DMG400030307 PGSC0003DMG400030311 PGSC0003DMG400030314
PGSC0003DMG400030315 PGSC0003DMG400030317 PGSC0003DMG400030319 PGSC0003DMG400030324 PGSC0003DMG400030327 PGSC0003DMG400030329 PGSC0003DMG400030332 PGSC0003DMG400030335 PGSC0003DMG400030339 PGSC0003DMG400030342 PGSC0003DMG400030343 PGSC0003DMG400030345 PGSC0003DMG400030349 PGSC0003DMG400030357 PGSC0003DMG400030359 PGSC0003DMG400030363 PGSC0003DMG400030373 PGSC0003DMG400030376 PGSC0003DMG400030377 PGSC0003DMG400030381 PGSC0003DMG400030383 PGSC0003DMG400030405 PGSC0003DMG400030407 PGSC0003DMG400030408 PGSC0003DMG400030410
PGSC0003DMG400030413 PGSC0003DMG400030414 PGSC0003DMG400030415 PGSC0003DMG400030418 PGSC0003DMG400030428 PGSC0003DMG400030429 PGSC0003DMG400030431 PGSC0003DMG400030432 PGSC0003DMG400030441 PGSC0003DMG400030448 PGSC0003DMG400030449 PGSC0003DMG400030451 PGSC0003DMG400030461 PGSC0003DMG400030472 PGSC0003DMG400030485 PGSC0003DMG400030486 PGSC0003DMG400030491 PGSC0003DMG400030495 PGSC0003DMG400030501 PGSC0003DMG400030502 PGSC0003DMG400030504 PGSC0003DMG400030509 PGSC0003DMG400030510 PGSC0003DMG400030511 PGSC0003DMG400030513
PGSC0003DMG400030533 PGSC0003DMG400030534 PGSC0003DMG400030537 PGSC0003DMG400030543 PGSC0003DMG400030551 PGSC0003DMG400030552 PGSC0003DMG400030553 PGSC0003DMG400030558 PGSC0003DMG400030572 PGSC0003DMG400030573 PGSC0003DMG400030574 PGSC0003DMG400030579 PGSC0003DMG400030588 PGSC0003DMG400030589 PGSC0003DMG400030596 PGSC0003DMG400030603 PGSC0003DMG400030613 PGSC0003DMG400030616 PGSC0003DMG400030617 PGSC0003DMG400030623 PGSC0003DMG400030624 PGSC0003DMG400030642 PGSC0003DMG400030660 PGSC0003DMG400030665 PGSC0003DMG400030667
PGSC0003DMG400030675 PGSC0003DMG400030682 PGSC0003DMG400030683 PGSC0003DMG400030684 PGSC0003DMG400030689 PGSC0003DMG400030691 PGSC0003DMG400030701 PGSC0003DMG400030707 PGSC0003DMG400030710 PGSC0003DMG400030719 PGSC0003DMG400030724 PGSC0003DMG400030735 PGSC0003DMG400030737 PGSC0003DMG400030741 PGSC0003DMG400030745 PGSC0003DMG400030761 PGSC0003DMG400030765 PGSC0003DMG400030768 PGSC0003DMG400030776 PGSC0003DMG400030779 PGSC0003DMG400030804 PGSC0003DMG400030808 PGSC0003DMG400030817 PGSC0003DMG400030824 PGSC0003DMG400030830
PGSC0003DMG400030834 PGSC0003DMG400030835 PGSC0003DMG400030836 PGSC0003DMG400030842 PGSC0003DMG400030843 PGSC0003DMG400030864 PGSC0003DMG400030869 PGSC0003DMG400030875 PGSC0003DMG400030880 PGSC0003DMG400030882 PGSC0003DMG400030891 PGSC0003DMG400030892 PGSC0003DMG400030896 PGSC0003DMG400030897 PGSC0003DMG400030902 PGSC0003DMG400030906 PGSC0003DMG400030912 PGSC0003DMG400030918 PGSC0003DMG400030927 PGSC0003DMG400030931 PGSC0003DMG400030946 PGSC0003DMG400030947 PGSC0003DMG400030951 PGSC0003DMG400030952 PGSC0003DMG400030957
PGSC0003DMG400030959 PGSC0003DMG400030963 PGSC0003DMG400030969 PGSC0003DMG400030975 PGSC0003DMG400030978 PGSC0003DMG400030980 PGSC0003DMG400030988 PGSC0003DMG400030989 PGSC0003DMG400030996 PGSC0003DMG400030998 PGSC0003DMG400031000 PGSC0003DMG400031057 PGSC0003DMG400031063 PGSC0003DMG400031065 PGSC0003DMG400031080 PGSC0003DMG400031084 PGSC0003DMG400031085 PGSC0003DMG400031087 PGSC0003DMG400031088 PGSC0003DMG400031091 PGSC0003DMG400031097 PGSC0003DMG400031098 PGSC0003DMG400031100 PGSC0003DMG400031102 PGSC0003DMG400031103
PGSC0003DMG400031108 PGSC0003DMG400031109 PGSC0003DMG400031114 PGSC0003DMG400031117 PGSC0003DMG400031119 PGSC0003DMG400031120 PGSC0003DMG400031125 PGSC0003DMG400031129 PGSC0003DMG400031130 PGSC0003DMG400031136 PGSC0003DMG400031139 PGSC0003DMG400031141 PGSC0003DMG400031146 PGSC0003DMG400031151 PGSC0003DMG400031181 PGSC0003DMG400031184 PGSC0003DMG400031185 PGSC0003DMG400031192 PGSC0003DMG400031211 PGSC0003DMG400031217 PGSC0003DMG400031219 PGSC0003DMG400031221 PGSC0003DMG400031222 PGSC0003DMG400031224 PGSC0003DMG400031233
PGSC0003DMG400031250 PGSC0003DMG400031259 PGSC0003DMG400031261 PGSC0003DMG400031262 PGSC0003DMG400031267 PGSC0003DMG400031276 PGSC0003DMG400031277 PGSC0003DMG400031279 PGSC0003DMG400031281 PGSC0003DMG400031282 PGSC0003DMG400031289 PGSC0003DMG400031295 PGSC0003DMG400031296 PGSC0003DMG400031301 PGSC0003DMG400031311 PGSC0003DMG400031327 PGSC0003DMG400031332 PGSC0003DMG400031346 PGSC0003DMG400031349 PGSC0003DMG400031350 PGSC0003DMG400031369 PGSC0003DMG400031370 PGSC0003DMG400031371 PGSC0003DMG400031378 PGSC0003DMG400031402
PGSC0003DMG400031430 PGSC0003DMG400031461 PGSC0003DMG400031463 PGSC0003DMG400031466 PGSC0003DMG400031473 PGSC0003DMG400031509 PGSC0003DMG400031519 PGSC0003DMG400031522 PGSC0003DMG400031534 PGSC0003DMG400031730 PGSC0003DMG400031732 PGSC0003DMG400031733 PGSC0003DMG400031737 PGSC0003DMG400031743 PGSC0003DMG400031753 PGSC0003DMG400031756 PGSC0003DMG400031758 PGSC0003DMG400031763 PGSC0003DMG400031773 PGSC0003DMG400031775 PGSC0003DMG400031796 PGSC0003DMG400031798 PGSC0003DMG400031800 PGSC0003DMG400031808 PGSC0003DMG400031811
PGSC0003DMG400031812 PGSC0003DMG400031832 PGSC0003DMG400031836 PGSC0003DMG400031858 PGSC0003DMG400031863 PGSC0003DMG400031867 PGSC0003DMG400031878 PGSC0003DMG400032103 PGSC0003DMG400032104 PGSC0003DMG400032110 PGSC0003DMG400032113 PGSC0003DMG400032114 PGSC0003DMG400032117 PGSC0003DMG400032118 PGSC0003DMG400032119 PGSC0003DMG400032122 PGSC0003DMG400032131 PGSC0003DMG400032133 PGSC0003DMG400032138 PGSC0003DMG400032144 PGSC0003DMG400032151 PGSC0003DMG400032155 PGSC0003DMG400032156 PGSC0003DMG400032166 PGSC0003DMG400032167
PGSC0003DMG400032180 PGSC0003DMG400032183 PGSC0003DMG400032191 PGSC0003DMG400032197 PGSC0003DMG400032198 PGSC0003DMG400032208 PGSC0003DMG400032216 PGSC0003DMG400032222 PGSC0003DMG400032226 PGSC0003DMG400032229 PGSC0003DMG400032231 PGSC0003DMG400032232 PGSC0003DMG400032241 PGSC0003DMG400032242 PGSC0003DMG400032248 PGSC0003DMG400032249 PGSC0003DMG400032250 PGSC0003DMG400032257 PGSC0003DMG400032274 PGSC0003DMG400032275 PGSC0003DMG400032493 PGSC0003DMG400032496 PGSC0003DMG400032498 PGSC0003DMG400032500 PGSC0003DMG400032503
PGSC0003DMG400032516 PGSC0003DMG400032519 PGSC0003DMG400032537 PGSC0003DMG400032541 PGSC0003DMG400032542 PGSC0003DMG400032543 PGSC0003DMG400032544 PGSC0003DMG400032545 PGSC0003DMG400032549 PGSC0003DMG400032552 PGSC0003DMG400032553 PGSC0003DMG400032555 PGSC0003DMG400032560 PGSC0003DMG400032561 PGSC0003DMG400032563 PGSC0003DMG400032576 PGSC0003DMG400032778 PGSC0003DMG400032781 PGSC0003DMG400032787 PGSC0003DMG400032789 PGSC0003DMG400032791 PGSC0003DMG400032792 PGSC0003DMG400032794 PGSC0003DMG400032803 PGSC0003DMG400032808
PGSC0003DMG400032818 PGSC0003DMG400032821 PGSC0003DMG400032822 PGSC0003DMG400032824 PGSC0003DMG400033028 PGSC0003DMG400033031 PGSC0003DMG400033033 PGSC0003DMG400033042 PGSC0003DMG400033043 PGSC0003DMG400033045 PGSC0003DMG400033055 PGSC0003DMG400033056 PGSC0003DMG400033060 PGSC0003DMG400033063 PGSC0003DMG400033077 PGSC0003DMG400033120 PGSC0003DMG400033121 PGSC0003DMG400033134 PGSC0003DMG400033135 PGSC0003DMG400033138 PGSC0003DMG400033151 PGSC0003DMG400033349 PGSC0003DMG400033355 PGSC0003DMG400033576 PGSC0003DMG400033578
PGSC0003DMG400033579 PGSC0003DMG400033581 PGSC0003DMG400033583 PGSC0003DMG400033584 PGSC0003DMG400033588 PGSC0003DMG400033592 PGSC0003DMG400033615 PGSC0003DMG400033623 PGSC0003DMG400033631 PGSC0003DMG400033634 PGSC0003DMG400033637 PGSC0003DMG400033641 PGSC0003DMG400033644 PGSC0003DMG400033659 PGSC0003DMG400033683 PGSC0003DMG400033684 PGSC0003DMG400033687 PGSC0003DMG400033693 PGSC0003DMG400033872 PGSC0003DMG400033873 PGSC0003DMG400033876 PGSC0003DMG400033878 PGSC0003DMG400033881 PGSC0003DMG400033889 PGSC0003DMG400033905
PGSC0003DMG400033911 PGSC0003DMG400033912 PGSC0003DMG400033921 PGSC0003DMG400033929 PGSC0003DMG400034096 PGSC0003DMG400034098 PGSC0003DMG400034100 PGSC0003DMG400034307 PGSC0003DMG400034312 PGSC0003DMG400034313 PGSC0003DMG400034327 PGSC0003DMG400034328 PGSC0003DMG400034355 PGSC0003DMG400034371 PGSC0003DMG400034376 PGSC0003DMG400034386 PGSC0003DMG400034395 PGSC0003DMG400034416 PGSC0003DMG400034421 PGSC0003DMG400034441 PGSC0003DMG400034444 PGSC0003DMG400034466 PGSC0003DMG400034479 PGSC0003DMG400034485 PGSC0003DMG400034494
PGSC0003DMG400034497 PGSC0003DMG400034500 PGSC0003DMG400034507 PGSC0003DMG400034520 PGSC0003DMG400034539 PGSC0003DMG400034547 PGSC0003DMG400034558 PGSC0003DMG400034565 PGSC0003DMG400034579 PGSC0003DMG400034581 PGSC0003DMG400034594 PGSC0003DMG400034599 PGSC0003DMG400034613 PGSC0003DMG400034639 PGSC0003DMG400034640 PGSC0003DMG400034641 PGSC0003DMG400034643 PGSC0003DMG400034648 PGSC0003DMG400034668 PGSC0003DMG400034683 PGSC0003DMG400034726 PGSC0003DMG400034747 PGSC0003DMG400034773 PGSC0003DMG400034779 PGSC0003DMG400034784
PGSC0003DMG400034822 PGSC0003DMG400034827 PGSC0003DMG400034841 PGSC0003DMG400034864 PGSC0003DMG400034866 PGSC0003DMG400034869 PGSC0003DMG400034872 PGSC0003DMG400034882 PGSC0003DMG400034884 PGSC0003DMG400034895 PGSC0003DMG400034905 PGSC0003DMG400034915 PGSC0003DMG400034921 PGSC0003DMG400034923 PGSC0003DMG400034939 PGSC0003DMG400034949 PGSC0003DMG400034951 PGSC0003DMG400034957 PGSC0003DMG400034976 PGSC0003DMG400034984 PGSC0003DMG400034995 PGSC0003DMG400035004 PGSC0003DMG400035017 PGSC0003DMG400035018 PGSC0003DMG400035031
PGSC0003DMG400035052 PGSC0003DMG400035057 PGSC0003DMG400035070 PGSC0003DMG400035072 PGSC0003DMG400035097 PGSC0003DMG400035105 PGSC0003DMG400035110 PGSC0003DMG400035122 PGSC0003DMG400035124 PGSC0003DMG400035138 PGSC0003DMG400035153 PGSC0003DMG400035154 PGSC0003DMG400035155 PGSC0003DMG400035156 PGSC0003DMG400035191 PGSC0003DMG400035193 PGSC0003DMG400035200 PGSC0003DMG400035229 PGSC0003DMG400035232 PGSC0003DMG400035234 PGSC0003DMG400035235 PGSC0003DMG400035245 PGSC0003DMG400035249 PGSC0003DMG400035259 PGSC0003DMG400035268
PGSC0003DMG400035273 PGSC0003DMG400035305 PGSC0003DMG400035333 PGSC0003DMG400035337 PGSC0003DMG400035338 PGSC0003DMG400035344 PGSC0003DMG400035349 PGSC0003DMG400035350 PGSC0003DMG400035352 PGSC0003DMG400035355 PGSC0003DMG400035359 PGSC0003DMG400035377 PGSC0003DMG400035379 PGSC0003DMG400035384 PGSC0003DMG400035400 PGSC0003DMG400035412 PGSC0003DMG400035415 PGSC0003DMG400035424 PGSC0003DMG400035431 PGSC0003DMG400035474 PGSC0003DMG400035480 PGSC0003DMG400035482 PGSC0003DMG400035486 PGSC0003DMG400035501 PGSC0003DMG400035504
PGSC0003DMG400035513 PGSC0003DMG400035529 PGSC0003DMG400035545 PGSC0003DMG400035548 PGSC0003DMG400035553 PGSC0003DMG400035556 PGSC0003DMG400035559 PGSC0003DMG400035576 PGSC0003DMG400035578 PGSC0003DMG400035581 PGSC0003DMG400035598 PGSC0003DMG400035615 PGSC0003DMG400035629 PGSC0003DMG400035631 PGSC0003DMG400035637 PGSC0003DMG400035647 PGSC0003DMG400035650 PGSC0003DMG400035659 PGSC0003DMG400035674 PGSC0003DMG400035680 PGSC0003DMG400035685 PGSC0003DMG400035689 PGSC0003DMG400035690 PGSC0003DMG400035711 PGSC0003DMG400035731
PGSC0003DMG400035733 PGSC0003DMG400035741 PGSC0003DMG400035751 PGSC0003DMG400035757 PGSC0003DMG400035768 PGSC0003DMG400035776 PGSC0003DMG400035784 PGSC0003DMG400035788 PGSC0003DMG400035801 PGSC0003DMG400035812 PGSC0003DMG400035824 PGSC0003DMG400035825 PGSC0003DMG400035827 PGSC0003DMG400035837 PGSC0003DMG400035838 PGSC0003DMG400035861 PGSC0003DMG400035868 PGSC0003DMG400035879 PGSC0003DMG400035887 PGSC0003DMG400035888 PGSC0003DMG400035897 PGSC0003DMG400035904 PGSC0003DMG400035909 PGSC0003DMG400035933 PGSC0003DMG400035937
PGSC0003DMG400035943 PGSC0003DMG400035961 PGSC0003DMG400035963 PGSC0003DMG400035999 PGSC0003DMG400036011 PGSC0003DMG400036024 PGSC0003DMG400036050 PGSC0003DMG400036072 PGSC0003DMG400036076 PGSC0003DMG400036080 PGSC0003DMG400036114 PGSC0003DMG400036117 PGSC0003DMG400036122 PGSC0003DMG400036134 PGSC0003DMG400036138 PGSC0003DMG400036139 PGSC0003DMG400036141 PGSC0003DMG400036144 PGSC0003DMG400036151 PGSC0003DMG400036158 PGSC0003DMG400036159 PGSC0003DMG400036166 PGSC0003DMG400036183 PGSC0003DMG400036195 PGSC0003DMG400036197
PGSC0003DMG400036205 PGSC0003DMG400036215 PGSC0003DMG400036217 PGSC0003DMG400036223 PGSC0003DMG400036232 PGSC0003DMG400036242 PGSC0003DMG400036243 PGSC0003DMG400036245 PGSC0003DMG400036250 PGSC0003DMG400036252 PGSC0003DMG400036266 PGSC0003DMG400036305 PGSC0003DMG400036307 PGSC0003DMG400036338 PGSC0003DMG400036346 PGSC0003DMG400036353 PGSC0003DMG400036357 PGSC0003DMG400036359 PGSC0003DMG400036367 PGSC0003DMG400036382 PGSC0003DMG400036383 PGSC0003DMG400036402 PGSC0003DMG400036409 PGSC0003DMG400036420 PGSC0003DMG400036434
PGSC0003DMG400036441 PGSC0003DMG400036451 PGSC0003DMG400036456 PGSC0003DMG400036466 PGSC0003DMG400036479 PGSC0003DMG400036484 PGSC0003DMG400036485 PGSC0003DMG400036507 PGSC0003DMG400036508 PGSC0003DMG400036517 PGSC0003DMG400036527 PGSC0003DMG400036536 PGSC0003DMG400036540 PGSC0003DMG400036549 PGSC0003DMG400036559 PGSC0003DMG400036570 PGSC0003DMG400036573 PGSC0003DMG400036584 PGSC0003DMG400036587 PGSC0003DMG400036592 PGSC0003DMG400036596 PGSC0003DMG400036610 PGSC0003DMG400036632 PGSC0003DMG400036641 PGSC0003DMG400036651
PGSC0003DMG400036658 PGSC0003DMG400036676 PGSC0003DMG400036705 PGSC0003DMG400036711 PGSC0003DMG400036731 PGSC0003DMG400036747 PGSC0003DMG400036750 PGSC0003DMG400036779 PGSC0003DMG400036782 PGSC0003DMG400036787 PGSC0003DMG400036806 PGSC0003DMG400036819 PGSC0003DMG400036829 PGSC0003DMG400036830 PGSC0003DMG400036835 PGSC0003DMG400036862 PGSC0003DMG400036864 PGSC0003DMG400036870 PGSC0003DMG400036880 PGSC0003DMG400036907 PGSC0003DMG400036912 PGSC0003DMG400036924 PGSC0003DMG400036929 PGSC0003DMG400036935 PGSC0003DMG400036940
PGSC0003DMG400036944 PGSC0003DMG400036963 PGSC0003DMG400036968 PGSC0003DMG400036991 PGSC0003DMG400037001 PGSC0003DMG400037005 PGSC0003DMG400037007 PGSC0003DMG400037009 PGSC0003DMG400037029 PGSC0003DMG400037031 PGSC0003DMG400037032 PGSC0003DMG400037036 PGSC0003DMG400037037 PGSC0003DMG400037039 PGSC0003DMG400037041 PGSC0003DMG400037046 PGSC0003DMG400037047 PGSC0003DMG400037052 PGSC0003DMG400037060 PGSC0003DMG400037065 PGSC0003DMG400037067 PGSC0003DMG400037080 PGSC0003DMG400037085 PGSC0003DMG400037089 PGSC0003DMG400037096
PGSC0003DMG400037107 PGSC0003DMG400037109 PGSC0003DMG400037127 PGSC0003DMG400037130 PGSC0003DMG400037179 PGSC0003DMG400037180 PGSC0003DMG400037201 PGSC0003DMG400037205 PGSC0003DMG400037234 PGSC0003DMG400037243 PGSC0003DMG400037245 PGSC0003DMG400037264 PGSC0003DMG400037269 PGSC0003DMG400037278 PGSC0003DMG400037297 PGSC0003DMG400037298 PGSC0003DMG400037340 PGSC0003DMG400037344 PGSC0003DMG400037348 PGSC0003DMG400037361 PGSC0003DMG400037374 PGSC0003DMG400037383 PGSC0003DMG400037398 PGSC0003DMG400037403 PGSC0003DMG400037432
PGSC0003DMG400037446 PGSC0003DMG400037464 PGSC0003DMG400037478 PGSC0003DMG400037485 PGSC0003DMG400037492 PGSC0003DMG400037498 PGSC0003DMG400037513 PGSC0003DMG400037530 PGSC0003DMG400037538 PGSC0003DMG400037540 PGSC0003DMG400037547 PGSC0003DMG400037557 PGSC0003DMG400037559 PGSC0003DMG400037562 PGSC0003DMG400037566 PGSC0003DMG400037579 PGSC0003DMG400037583 PGSC0003DMG400037587 PGSC0003DMG400037597 PGSC0003DMG400037614 PGSC0003DMG400037616 PGSC0003DMG400037620 PGSC0003DMG400037636 PGSC0003DMG400037655 PGSC0003DMG400037656
PGSC0003DMG400037662 PGSC0003DMG400037693 PGSC0003DMG400037701 PGSC0003DMG400037705 PGSC0003DMG400037715 PGSC0003DMG400037740 PGSC0003DMG400037762 PGSC0003DMG400037774 PGSC0003DMG400037808 PGSC0003DMG400037818 PGSC0003DMG400037833 PGSC0003DMG400037847 PGSC0003DMG400037876 PGSC0003DMG400037880 PGSC0003DMG400037906 PGSC0003DMG400037929 PGSC0003DMG400037946 PGSC0003DMG400037953 PGSC0003DMG400037957 PGSC0003DMG400037965 PGSC0003DMG400037968 PGSC0003DMG400037971 PGSC0003DMG400037972 PGSC0003DMG400037989 PGSC0003DMG400038007
PGSC0003DMG400038012 PGSC0003DMG400038037 PGSC0003DMG400038055 PGSC0003DMG400038062 PGSC0003DMG400038066 PGSC0003DMG400038094 PGSC0003DMG400038095 PGSC0003DMG400038099 PGSC0003DMG400038115 PGSC0003DMG400038124 PGSC0003DMG400038160 PGSC0003DMG400038168 PGSC0003DMG400038192 PGSC0003DMG400038194 PGSC0003DMG400038195 PGSC0003DMG400038206 PGSC0003DMG400038214 PGSC0003DMG400038224 PGSC0003DMG400038263 PGSC0003DMG400038274 PGSC0003DMG400038279 PGSC0003DMG400038281 PGSC0003DMG400038303 PGSC0003DMG400038333 PGSC0003DMG400038357
PGSC0003DMG400038366 PGSC0003DMG400038368 PGSC0003DMG400038379 PGSC0003DMG400038398 PGSC0003DMG400038411 PGSC0003DMG400038416 PGSC0003DMG400038424 PGSC0003DMG400038433 PGSC0003DMG400038445 PGSC0003DMG400038468 PGSC0003DMG400038476 PGSC0003DMG400038477 PGSC0003DMG400038491 PGSC0003DMG400038510 PGSC0003DMG400038526 PGSC0003DMG400038551 PGSC0003DMG400038552 PGSC0003DMG400038555 PGSC0003DMG400038569 PGSC0003DMG400038570 PGSC0003DMG400038585 PGSC0003DMG400038596 PGSC0003DMG400038609 PGSC0003DMG400038613 PGSC0003DMG400038621
PGSC0003DMG400038631 PGSC0003DMG400038639 PGSC0003DMG400038640 PGSC0003DMG400038641 PGSC0003DMG400038651 PGSC0003DMG400038655 PGSC0003DMG400038656 PGSC0003DMG400038670 PGSC0003DMG400038685 PGSC0003DMG400038696 PGSC0003DMG400038705 PGSC0003DMG400038729 PGSC0003DMG400038739 PGSC0003DMG400038742 PGSC0003DMG400038745 PGSC0003DMG400038790 PGSC0003DMG400038806 PGSC0003DMG400038824 PGSC0003DMG400038830 PGSC0003DMG400038845 PGSC0003DMG400038860 PGSC0003DMG400038880 PGSC0003DMG400038889 PGSC0003DMG400038894 PGSC0003DMG400038920
PGSC0003DMG400038927 PGSC0003DMG400038930 PGSC0003DMG400038943 PGSC0003DMG400038955 PGSC0003DMG400038960 PGSC0003DMG400038970 PGSC0003DMG400038976 PGSC0003DMG400038977 PGSC0003DMG400038978 PGSC0003DMG400039004 PGSC0003DMG400039006 PGSC0003DMG400039017 PGSC0003DMG400039032 PGSC0003DMG400039047 PGSC0003DMG400039071 PGSC0003DMG400039075 PGSC0003DMG400039077 PGSC0003DMG400039092 PGSC0003DMG400039124 PGSC0003DMG400039127 PGSC0003DMG400039131 PGSC0003DMG400039137 PGSC0003DMG400039140 PGSC0003DMG400039174 PGSC0003DMG400039204
PGSC0003DMG400039208 PGSC0003DMG400039228 PGSC0003DMG400039232 PGSC0003DMG400039250 PGSC0003DMG400039251 PGSC0003DMG400039252 PGSC0003DMG400039256 PGSC0003DMG400039259 PGSC0003DMG400039265 PGSC0003DMG400039267 PGSC0003DMG400039275 PGSC0003DMG400039277 PGSC0003DMG400039287 PGSC0003DMG400039305 PGSC0003DMG400039326 PGSC0003DMG400039327 PGSC0003DMG400039329 PGSC0003DMG400039337 PGSC0003DMG400039340 PGSC0003DMG400039343 PGSC0003DMG400039380 PGSC0003DMG400039390 PGSC0003DMG400039395 PGSC0003DMG400039398 PGSC0003DMG400039405
PGSC0003DMG400039414 PGSC0003DMG400039423 PGSC0003DMG400039426 PGSC0003DMG400039447 PGSC0003DMG400039452 PGSC0003DMG400039483 PGSC0003DMG400039492 PGSC0003DMG400039495 PGSC0003DMG400039520 PGSC0003DMG400039522 PGSC0003DMG400039524 PGSC0003DMG400039525 PGSC0003DMG400039533 PGSC0003DMG400039545 PGSC0003DMG400039558 PGSC0003DMG400039576 PGSC0003DMG400039577 PGSC0003DMG400039582 PGSC0003DMG400039587 PGSC0003DMG400039590 PGSC0003DMG400039594 PGSC0003DMG400039595 PGSC0003DMG400039613 PGSC0003DMG400039631 PGSC0003DMG400039668
PGSC0003DMG400039676 PGSC0003DMG400039682 PGSC0003DMG400039683 PGSC0003DMG400039685 PGSC0003DMG400039693 PGSC0003DMG400039719 PGSC0003DMG400039758 PGSC0003DMG400039760 PGSC0003DMG400039766 PGSC0003DMG400039782 PGSC0003DMG400039783 PGSC0003DMG400039788 PGSC0003DMG400039801 PGSC0003DMG400039804 PGSC0003DMG400039811 PGSC0003DMG400039817 PGSC0003DMG400039819 PGSC0003DMG400039821 PGSC0003DMG400039824 PGSC0003DMG400039841 PGSC0003DMG400039843 PGSC0003DMG400039856 PGSC0003DMG400039859 PGSC0003DMG400039862 PGSC0003DMG400039901
PGSC0003DMG400039933 PGSC0003DMG400039935 PGSC0003DMG400039936 PGSC0003DMG400039944 PGSC0003DMG400039957 PGSC0003DMG400039958 PGSC0003DMG400039965 PGSC0003DMG400039995 PGSC0003DMG400040008 PGSC0003DMG400040012 PGSC0003DMG400040013 PGSC0003DMG400040020 PGSC0003DMG400040025 PGSC0003DMG400040038 PGSC0003DMG400040039 PGSC0003DMG400040045 PGSC0003DMG400040062 PGSC0003DMG400040065 PGSC0003DMG400040066 PGSC0003DMG400040067 PGSC0003DMG400040104 PGSC0003DMG400040107 PGSC0003DMG400040116 PGSC0003DMG400040133 PGSC0003DMG400040138
PGSC0003DMG400040141 PGSC0003DMG400040143 PGSC0003DMG400040155 PGSC0003DMG400040158 PGSC0003DMG400040185 PGSC0003DMG400040204 PGSC0003DMG400040225 PGSC0003DMG400040232 PGSC0003DMG400040236 PGSC0003DMG400040262 PGSC0003DMG400040264 PGSC0003DMG400040265 PGSC0003DMG400040274 PGSC0003DMG400040282 PGSC0003DMG400040283 PGSC0003DMG400040291 PGSC0003DMG400040294 PGSC0003DMG400040300 PGSC0003DMG400040307 PGSC0003DMG400040325 PGSC0003DMG400040328 PGSC0003DMG400040333 PGSC0003DMG400040360 PGSC0003DMG400040386 PGSC0003DMG400040390
PGSC0003DMG400040403 PGSC0003DMG400040419 PGSC0003DMG400040428 PGSC0003DMG400040446 PGSC0003DMG400040452 PGSC0003DMG400040495 PGSC0003DMG400040505 PGSC0003DMG400040529 PGSC0003DMG400040541 PGSC0003DMG400040542 PGSC0003DMG400040543 PGSC0003DMG400040553 PGSC0003DMG400040566 PGSC0003DMG400040579 PGSC0003DMG400040582 PGSC0003DMG400040583 PGSC0003DMG400040585 PGSC0003DMG400040588 PGSC0003DMG400040592 PGSC0003DMG400040593 PGSC0003DMG400040602 PGSC0003DMG400040613 PGSC0003DMG400040614 PGSC0003DMG400040615 PGSC0003DMG400040632
PGSC0003DMG400040637 PGSC0003DMG400040672 PGSC0003DMG400040678 PGSC0003DMG400040689 PGSC0003DMG400040698 PGSC0003DMG400040726 PGSC0003DMG400040732 PGSC0003DMG400040733 PGSC0003DMG400040734 PGSC0003DMG400040743 PGSC0003DMG400040744 PGSC0003DMG400040747 PGSC0003DMG400040752 PGSC0003DMG400040756 PGSC0003DMG400040757 PGSC0003DMG400040760 PGSC0003DMG400040780 PGSC0003DMG400040789 PGSC0003DMG400040795 PGSC0003DMG400040796 PGSC0003DMG400040798 PGSC0003DMG400040804 PGSC0003DMG400040812 PGSC0003DMG400040829 PGSC0003DMG400040835
PGSC0003DMG400040837 PGSC0003DMG400040839 PGSC0003DMG400040841 PGSC0003DMG400040866 PGSC0003DMG400040879 PGSC0003DMG400040885 PGSC0003DMG400040891 PGSC0003DMG400040926 PGSC0003DMG400040928 PGSC0003DMG400040929 PGSC0003DMG400040932 PGSC0003DMG400040934 PGSC0003DMG400040958 PGSC0003DMG400040960 PGSC0003DMG400040963 PGSC0003DMG400040967 PGSC0003DMG400040973 PGSC0003DMG400040978 PGSC0003DMG400040979 PGSC0003DMG400040986 PGSC0003DMG400040992 PGSC0003DMG400040997 PGSC0003DMG400041016 PGSC0003DMG400041017 PGSC0003DMG400041020
PGSC0003DMG400041023 PGSC0003DMG400041027 PGSC0003DMG400041030 PGSC0003DMG400041051 PGSC0003DMG400041057 PGSC0003DMG400041059 PGSC0003DMG400041060 PGSC0003DMG400041062 PGSC0003DMG400041063 PGSC0003DMG400041067 PGSC0003DMG400041092 PGSC0003DMG400041097 PGSC0003DMG400041110 PGSC0003DMG400041163 PGSC0003DMG400041164 PGSC0003DMG400041200 PGSC0003DMG400041209 PGSC0003DMG400041219 PGSC0003DMG400041221 PGSC0003DMG400041232 PGSC0003DMG400041270 PGSC0003DMG400041285 PGSC0003DMG400041287 PGSC0003DMG400041302 PGSC0003DMG400041306
PGSC0003DMG400041308 PGSC0003DMG400041312 PGSC0003DMG400041330 PGSC0003DMG400041335 PGSC0003DMG400041336 PGSC0003DMG400041361 PGSC0003DMG400041366 PGSC0003DMG400041371 PGSC0003DMG400041375 PGSC0003DMG400041402 PGSC0003DMG400041407 PGSC0003DMG400041415 PGSC0003DMG400041421 PGSC0003DMG400041427 PGSC0003DMG400041428 PGSC0003DMG400041433 PGSC0003DMG400041435 PGSC0003DMG400041436 PGSC0003DMG400041445 PGSC0003DMG400041453 PGSC0003DMG400041456 PGSC0003DMG400041458 PGSC0003DMG400041481 PGSC0003DMG400041484 PGSC0003DMG400041506
PGSC0003DMG400041520 PGSC0003DMG400041528 PGSC0003DMG400041530 PGSC0003DMG400041543 PGSC0003DMG400041548 PGSC0003DMG400041551 PGSC0003DMG400041563 PGSC0003DMG400041566 PGSC0003DMG400041575 PGSC0003DMG400041587 PGSC0003DMG400041588 PGSC0003DMG400041590 PGSC0003DMG400041593 PGSC0003DMG400041602 PGSC0003DMG400041616 PGSC0003DMG400041623 PGSC0003DMG400041638 PGSC0003DMG400041648 PGSC0003DMG400041652 PGSC0003DMG400041665 PGSC0003DMG400041672 PGSC0003DMG400041677 PGSC0003DMG400041682 PGSC0003DMG400041690 PGSC0003DMG400041691
PGSC0003DMG400041697 PGSC0003DMG400041703 PGSC0003DMG400041709 PGSC0003DMG400041715 PGSC0003DMG400041754 PGSC0003DMG400041765 PGSC0003DMG400041778 PGSC0003DMG400041780 PGSC0003DMG400041790 PGSC0003DMG400041819 PGSC0003DMG400041822 PGSC0003DMG400041833 PGSC0003DMG400041848 PGSC0003DMG400041872 PGSC0003DMG400041884 PGSC0003DMG400041901 PGSC0003DMG400041931 PGSC0003DMG400041941 PGSC0003DMG400041942 PGSC0003DMG400041963 PGSC0003DMG400041973 PGSC0003DMG400041975 PGSC0003DMG400041986 PGSC0003DMG400041990 PGSC0003DMG400041994
PGSC0003DMG400042001 PGSC0003DMG400042029 PGSC0003DMG400042062 PGSC0003DMG400042069 PGSC0003DMG400042072 PGSC0003DMG400042091 PGSC0003DMG400042095 PGSC0003DMG400042098 PGSC0003DMG400042104 PGSC0003DMG400042114 PGSC0003DMG400042126 PGSC0003DMG400042127 PGSC0003DMG400042128 PGSC0003DMG400042129 PGSC0003DMG400042134 PGSC0003DMG400042172 PGSC0003DMG400042175 PGSC0003DMG400042176 PGSC0003DMG400042189 PGSC0003DMG400042197 PGSC0003DMG400042229 PGSC0003DMG400042241 PGSC0003DMG400042258 PGSC0003DMG400042265 PGSC0003DMG400042267
PGSC0003DMG400042297 PGSC0003DMG400042301 PGSC0003DMG400042342 PGSC0003DMG400042369 PGSC0003DMG400042374 PGSC0003DMG400042400 PGSC0003DMG400042402 PGSC0003DMG400042413 PGSC0003DMG400042417 PGSC0003DMG400042424 PGSC0003DMG400042430 PGSC0003DMG400042439 PGSC0003DMG400042441 PGSC0003DMG400042450 PGSC0003DMG400042454 PGSC0003DMG400042478 PGSC0003DMG400042485 PGSC0003DMG400042490 PGSC0003DMG400042496 PGSC0003DMG400042503 PGSC0003DMG400042511 PGSC0003DMG400042524 PGSC0003DMG400042534 PGSC0003DMG400042535 PGSC0003DMG400042538
PGSC0003DMG400042542 PGSC0003DMG400042551 PGSC0003DMG400042560 PGSC0003DMG400042561 PGSC0003DMG400042573 PGSC0003DMG400042575 PGSC0003DMG400042580 PGSC0003DMG400042584 PGSC0003DMG400042588 PGSC0003DMG400042597 PGSC0003DMG400042605 PGSC0003DMG400042622 PGSC0003DMG400042630 PGSC0003DMG400042642 PGSC0003DMG400042645 PGSC0003DMG400042652 PGSC0003DMG400042662 PGSC0003DMG400042682 PGSC0003DMG400042683 PGSC0003DMG400042684 PGSC0003DMG400042685 PGSC0003DMG400042700 PGSC0003DMG400042713 PGSC0003DMG400042730 PGSC0003DMG400042736
PGSC0003DMG400042758 PGSC0003DMG400042780 PGSC0003DMG400042787 PGSC0003DMG400042792 PGSC0003DMG400042805 PGSC0003DMG400042807 PGSC0003DMG400042827 PGSC0003DMG400042856 PGSC0003DMG400042860 PGSC0003DMG400042863 PGSC0003DMG400042864 PGSC0003DMG400042874 PGSC0003DMG400042881 PGSC0003DMG400042901 PGSC0003DMG400042905 PGSC0003DMG400042906 PGSC0003DMG400042914 PGSC0003DMG400042921 PGSC0003DMG400042927 PGSC0003DMG400042939 PGSC0003DMG400042940 PGSC0003DMG400042944 PGSC0003DMG400042953 PGSC0003DMG400042965 PGSC0003DMG400042968
PGSC0003DMG400042988 PGSC0003DMG400043006 PGSC0003DMG400043021 PGSC0003DMG400043032 PGSC0003DMG400043044 PGSC0003DMG400043066 PGSC0003DMG400043074 PGSC0003DMG400043079 PGSC0003DMG400043108 PGSC0003DMG400043110 PGSC0003DMG400043123 PGSC0003DMG400043144 PGSC0003DMG400043145 PGSC0003DMG400043159 PGSC0003DMG400043172 PGSC0003DMG400043182 PGSC0003DMG400043183 PGSC0003DMG400043185 PGSC0003DMG400043199 PGSC0003DMG400043222 PGSC0003DMG400043234 PGSC0003DMG400043250 PGSC0003DMG400043256 PGSC0003DMG400043294 PGSC0003DMG400043297
